Organism: Bacteroides xylanisolvens. Proteins placed by automatic annotation (unreviewed entries).

Sub-pathway: L-serine from 3-phospho-D-glycerate
Step 2 of 3: phosphoserine transaminase (EC 2.6.1.52). Genes: serC (GA574_21610, A0A1I4WTG1)
  O-phospho-L-serine + 2-oxoglutarate = 3-phosphooxypyruvate + L-glutamate [RHEA:14329]
  4-(phosphooxy)-L-threonine + 2-oxoglutarate = (R)-3-hydroxy-2-oxo-4-phosphooxybutanoate + L-glutamate [RHEA:16573]
Step 3 of 3: phosphoserine phosphatase (EC 3.1.3.3). Genes: serB (GA574_27845, A0A415HX50)
  O-phospho-D-serine + H2O = D-serine + phosphate [RHEA:24873]
  O-phospho-L-serine + H2O = L-serine + phosphate [RHEA:21208]

Pathway: L-serine biosynthesis (amino-acid biosynthesis) in Bacteroides xylanisolvens.
